# Lipid metabolism > lipid degradation > phospholipase activities > phospholipase D activities

Organism: Oryza alta
Source: MapMan bin assignment (PLAZA 5.0)

Lipid metabolism > lipid degradation > phospholipase activities > phospholipase D activities > phospholipase D (PLD-alpha) (11):
- GWHGAZTO088294
- GWHGAZTO051402
- GWHGAZTO041013
- GWHGAZTO032970
- GWHGAZTO053459
- GWHGAZTO088289
- GWHGAZTO039559
- GWHGAZTO088291
- GWHGAZTO097837
- GWHGAZTO039558
- GWHGAZTO074506

Lipid metabolism > lipid degradation > phospholipase activities > phospholipase D activities > phospholipase D (PLD-beta/gamma) (4):
GWHGAZTO021817, GWHGAZTO061778, GWHGAZTO000175, GWHGAZTO009468

Lipid metabolism > lipid degradation > phospholipase activities > phospholipase D activities > phospholipase D (PLD-delta) (4):
- GWHGAZTO027534
- GWHGAZTO042914
- GWHGAZTO052535
- GWHGAZTO098942

Lipid metabolism > lipid degradation > phospholipase activities > phospholipase D activities > phospholipase D (PLD-zeta) (5):
- GWHGAZTO002277
- GWHGAZTO034375
- GWHGAZTO043391
- GWHGAZTO054726
- GWHGAZTO083274

Identifier: 5.7.2.4
Parent bin: Lipid metabolism > lipid degradation > phospholipase activities
Child terms with annotated genes: Lipid metabolism > lipid degradation > phospholipase activities > phospholipase D activities > phospholipase D (PLD-alpha) (11); Lipid metabolism > lipid degradation > phospholipase activities > phospholipase D activities > phospholipase D (PLD-beta/gamma) (4); Lipid metabolism > lipid degradation > phospholipase activities > phospholipase D activities > phospholipase D (PLD-delta) (4); Lipid metabolism > lipid degradation > phospholipase activities > phospholipase D activities > phospholipase D (PLD-zeta) (5)
